# Viral life cycle - HIV-1 - Pseudomonas plecoglossicida
KEGG pathway ppj03250
Organism: Pseudomonas plecoglossicida (Prokaryotes > Bacteria > other Gammaproteobacteria > Pseudomonas)
Projected from a reference pathway through KEGG orthologs, so not all of it need apply to this organism.
Class: Genetic Information Processing > Information processing in viruses

## Genes
  RK21_00607: peptidyl-prolyl cis-trans isomerase A [K03767; EC 5.2.1.8]
